# Carbon fixation in photosynthetic organisms - Microbacterium oxydans
KEGG pathway moy00710
Organism: Microbacterium oxydans (Prokaryotes > Bacteria > Actinomycetota > Microbacterium)
Genes are placed on KEGG's reference pathway by orthology. The organism may not use every step.
Class: Metabolism > Energy metabolism

## CAM (Crassulacean acid metabolism), dark (module M00168, complete in this genome)
1) Phosphoenolpyruvate + CO2 => Oxaloacetate. Orthophosphate + Oxaloacetate <=> H2O + Phosphoenolpyruvate + CO2 (R00345, EC 4.1.1.31). Catalysed by phosphoenolpyruvate carboxylase: ppc (CVS54_02564).
2) Oxaloacetate => (S)-Malate. (S)-Malate + NAD+ <=> Oxaloacetate + NADH + H+ (R00342, EC 1.1.1.37). Catalysed by malate dehydrogenase: mdh (CVS54_00649).

## Reductive pentose phosphate cycle (Calvin cycle) (module M00165, partly present)
1) CO2 + D-Ribulose 1,5-bisphosphate => 3-Phospho-D-glycerate. Reaction R00024. No gene is listed for this step.
2) 3-Phospho-D-glycerate => 3-Phospho-D-glyceroyl phosphate. ATP + 3-Phospho-D-glycerate <=> ADP + 3-Phospho-D-glyceroyl phosphate (R01512, EC 2.7.2.3). Catalysed by phosphoglycerate kinase: pgk (CVS54_01552).
3) 3-Phospho-D-glyceroyl phosphate => D-Glyceraldehyde 3-phosphate. D-Glyceraldehyde 3-phosphate + Orthophosphate + NAD+ <=> 3-Phospho-D-glyceroyl phosphate + NADH + H+ (R01061, EC 1.2.1.12, 1.2.1.59). Catalysed by glyceraldehyde 3-phosphate dehydrogenase (phosphorylating): gap2_1 (CVS54_00051), gap (CVS54_01551), gap2_2 (CVS54_02600), gap2_3 (CVS54_03159); glyceraldehyde-3-phosphate dehydrogenase (NAD(P)+) (phosphorylating): CVS54_03751. Alternatively: D-Glyceraldehyde 3-phosphate + Orthophosphate + NADP+ <=> 3-Phospho-D-glyceroyl phosphate + NADPH + H+ (R01063, EC 1.2.1.59). Catalysed by glyceraldehyde-3-phosphate dehydrogenase (NAD(P)+) (phosphorylating): CVS54_03751.
4) D-Glyceraldehyde 3-phosphate <=> Glycerone phosphate (R01015, EC 5.3.1.1). Catalysed by triosephosphate isomerase (TIM): tpiA (CVS54_01553).
5) D-Glyceraldehyde 3-phosphate + Glycerone phosphate => D-Fructose 1,6-bisphosphate. D-Fructose 1,6-bisphosphate <=> Glycerone phosphate + D-Glyceraldehyde 3-phosphate (R01068, EC 4.1.2.13). Catalysed by fructose-bisphosphate aldolase, class II: fbaA (CVS54_00141), fba (CVS54_02516).
6) D-Fructose 1,6-bisphosphate => D-Fructose 6-phosphate. D-Fructose 1,6-bisphosphate + H2O <=> D-Fructose 6-phosphate + Orthophosphate (R00762, EC 3.1.3.11). Catalysed by fructose-1,6-bisphosphatase II: glpX (CVS54_02515).
7) D-Fructose 6-phosphate + D-Glyceraldehyde 3-phosphate <=> D-Erythrose 4-phosphate + D-Xylulose 5-phosphate (R01067, EC 2.2.1.1). Catalysed by transketolase: tkt (CVS54_01684).
8) D-Erythrose 4-phosphate + Glycerone phosphate => Sedoheptulose 1,7-bisphosphate. Sedoheptulose 1,7-bisphosphate <=> Glycerone phosphate + D-Erythrose 4-phosphate (R01829, EC 4.1.2.13). Catalysed by fructose-bisphosphate aldolase, class II: fbaA, fba.
9) From the product of step 7: D-Erythrose 4-phosphate + D-Fructose 6-phosphate => Sedoheptulose 7-phosphate + D-Glyceraldehyde 3-phosphate. Sedoheptulose 7-phosphate + D-Glyceraldehyde 3-phosphate <=> D-Erythrose 4-phosphate + D-Fructose 6-phosphate (R08575, EC 2.2.1.2). Catalysed by transaldolase: tal_1 (CVS54_01683), tal_2 (CVS54_03338).
10) From the product of step 8: Sedoheptulose 1,7-bisphosphate => Sedoheptulose 7-phosphate. Reaction R01845. No gene is listed for this step.
11) Sedoheptulose 7-phosphate + D-Glyceraldehyde 3-phosphate <=> D-Ribose 5-phosphate + D-Xylulose 5-phosphate (R01641, EC 2.2.1.1). Catalysed by transketolase: tkt.
12) D-Ribose 5-phosphate <=> D-Ribulose 5-phosphate (R01056, EC 5.3.1.6). Catalysed by ribose 5-phosphate isomerase B: rpiB (CVS54_01954).
13) From the product of step 11: D-Xylulose 5-phosphate => D-Ribulose 5-phosphate. D-Ribulose 5-phosphate <=> D-Xylulose 5-phosphate (R01529, EC 5.1.3.1). Catalysed by ribulose-phosphate 3-epimerase: rpe (CVS54_01872).
14) D-Ribulose 5-phosphate => D-Ribulose 1,5-bisphosphate. Reaction R01523. No gene is listed for this step.

## Modules complete in this genome
- CAM (Crassulacean acid metabolism), dark (M00168)
